A KEGG organism pathway
Organism: Tumebacillus algifaecis (Prokaryotes > Bacteria > Bacilli > Tumebacillus)
Derived from the reference map by orthology, which does not show that the pathway is active here.

## Reaction sequence 1
1. Pyruvate + Thiamin diphosphate => 2-(alpha-Hydroxyethyl)thiamine diphosphate. Pyruvate + Thiamin diphosphate <=> 2-(alpha-Hydroxyethyl)thiamine diphosphate + CO2 (R00014, EC 1.2.4.1). Catalysed by pyruvate dehydrogenase E1 component subunit alpha: pdhA (CIG75_18080); pyruvate dehydrogenase E1 component subunit beta: CIG75_18075.
2. 2-(alpha-Hydroxyethyl)thiamine diphosphate + Enzyme N6-(lipoyl)lysine <=> [Dihydrolipoyllysine-residue acetyltransferase] S-acetyldihydrolipoyllysine + Thiamin diphosphate (R03270, EC 1.2.4.1). Catalysed by pyruvate dehydrogenase E1 component subunit alpha: pdhA; pyruvate dehydrogenase E1 component subunit beta: CIG75_18075.
3. [Dihydrolipoyllysine-residue acetyltransferase] S-acetyldihydrolipoyllysine => Acetyl-CoA + Enzyme N6-(dihydrolipoyl)lysine. Acetyl-CoA + Enzyme N6-(dihydrolipoyl)lysine <=> CoA + [Dihydrolipoyllysine-residue acetyltransferase] S-acetyldihydrolipoyllysine (R02569, EC 2.3.1.12). Catalysed by pyruvate dehydrogenase E2 component (dihydrolipoyllysine-residue acetyltransferase): CIG75_18070.
  Alternative to steps 1-3: Pyruvate => Acetyl-CoA. Pyruvate + CoA + NAD+ <=> Acetyl-CoA + CO2 + NADH + H+ (R00209, EC 1.2.1.104). Catalysed by pyruvate dehydrogenase E1 component subunit alpha: pdhA; pyruvate dehydrogenase E1 component subunit beta: CIG75_18075; dihydrolipoyl dehydrogenase: lpdA (CIG75_18065), lpdA (CIG75_08410); pyruvate dehydrogenase E2 component (dihydrolipoyllysine-residue acetyltransferase): CIG75_18070.
4. Enzyme N6-(dihydrolipoyl)lysine <=> Enzyme N6-(lipoyl)lysine. Enzyme N6-(dihydrolipoyl)lysine + NAD+ <=> Enzyme N6-(lipoyl)lysine + NADH + H+ (R07618, EC 1.8.1.4). Catalysed by dihydrolipoyl dehydrogenase: lpdA.

## Reaction sequence 2
1. Octanoyl-[acp] => [Lipoyl-carrier protein E2]-N6-octanoyl-L-lysine. Octanoyl-[acp] + Lipoyl-carrier protein E2 <=> [Lipoyl-carrier protein E2]-N6-octanoyl-L-lysine + Acyl-carrier protein (R12427, EC 2.3.1.181). Catalysed by lipoyl(octanoyl) transferase: CIG75_08435.
2. [Lipoyl-carrier protein E2]-N6-octanoyl-L-lysine => Enzyme N6-(dihydrolipoyl)lysine. [Lipoyl-carrier protein E2]-N6-octanoyl-L-lysine + [Fe-S] cluster scaffold protein carrying a [4Fe-4S]2+ cluster + 2 S-Adenosyl-L-methionine + 2 Reduced [2Fe-2S] ferredoxin + 8 H+ <=> Enzyme N6-(dihydrolipoyl)lysine + [Fe-S] cluster scaffold protein + 2 Hydrogen sulfide + 4 Fe2+ + 2 L-Methionine + 2 5'-Deoxyadenosine + 2 Oxidized [2Fe-2S] ferredoxin (R12423, EC 2.8.1.8). Catalysed by lipoyl synthase: lipA (CIG75_08430).
3. From the substrate of step 1: Octanoyl-[acp] => [Glycine cleavage system H]-N6-octanoyl-L-lysine. Octanoyl-[acp] + Glycine cleavage system H <=> [Glycine cleavage system H]-N6-octanoyl-L-lysine + Acyl-carrier protein (R12428, EC 2.3.1.181). Catalysed by lipoyl(octanoyl) transferase: CIG75_08435; lipoyl(octanoyl) transferase: CIG75_09420.
4. [Glycine cleavage system H]-N6-octanoyl-L-lysine => Dihydrolipoylprotein. [Glycine cleavage system H]-N6-octanoyl-L-lysine + [Fe-S] cluster scaffold protein carrying a [4Fe-4S]2+ cluster + 2 S-Adenosyl-L-methionine + 2 Reduced [2Fe-2S] ferredoxin + 8 H+ <=> Dihydrolipoylprotein + [Fe-S] cluster scaffold protein + 2 Hydrogen sulfide + 4 Fe2+ + 2 L-Methionine + 2 5'-Deoxyadenosine + 2 Oxidized [2Fe-2S] ferredoxin (R12424, EC 2.8.1.8). Catalysed by lipoyl synthase: lipA.

## Reaction sequence 3
1. Glycine + Lipoylprotein <=> [Protein]-S8-aminomethyldihydrolipoyllysine + CO2 (R03425, EC 1.4.4.2). Catalysed by glycine cleavage system P protein (glycine dehydrogenase) subunit 1: CIG75_08260; glycine cleavage system P protein (glycine dehydrogenase) subunit 2: CIG75_08265.
2. [Protein]-S8-aminomethyldihydrolipoyllysine + Tetrahydrofolate <=> Dihydrolipoylprotein + 5,10-Methylenetetrahydrofolate + Ammonia (R04125, EC 2.1.2.10). Catalysed by glycine cleavage system T protein (aminomethyltransferase): gcvT (CIG75_08255).
3. Dihydrolipoylprotein <=> Lipoylprotein. Dihydrolipoylprotein + NAD+ <=> Lipoylprotein + NADH + H+ (R03815, EC 1.8.1.4). Catalysed by dihydrolipoyl dehydrogenase: lpdA.
4. From the substrate of step 2: Glycine + Tetrahydrofolate => Ammonia + 5,10-Methylenetetrahydrofolate. Glycine + Tetrahydrofolate + NAD+ <=> 5,10-Methylenetetrahydrofolate + Ammonia + CO2 + NADH + H+ (R01221, EC 1.4.1.27). Catalysed by glycine cleavage system P protein (glycine dehydrogenase) subunit 1: CIG75_08260; glycine cleavage system P protein (glycine dehydrogenase) subunit 2: CIG75_08265; dihydrolipoyl dehydrogenase: lpdA; glycine cleavage system T protein (aminomethyltransferase): gcvT; glycine cleavage system H protein: gcvH (CIG75_09415).

## Further reactions
  Links Enzyme N6-(dihydrolipoyl)lysine + 2-Methylpropanoyl-CoA and [Dihydrolipoyllysine-residue (2-methylpropanoyl)transferase] S-(2-methylpropanoyl)dihydrolipoyllysine. 2-Methylpropanoyl-CoA + Enzyme N6-(dihydrolipoyl)lysine <=> CoA + [Dihydrolipoyllysine-residue (2-methylpropanoyl)transferase] S-(2-methylpropanoyl)dihydrolipoyllysine (R02662, EC 2.3.1.168). Catalysed by 2-oxoisovalerate dehydrogenase E2 component (dihydrolipoyl transacylase): CIG75_08425.
  Links Enzyme N6-(dihydrolipoyl)lysine + (S)-2-Methylbutanoyl-CoA and [Dihydrolipoyllysine-residue (2-methylpropanoyl)transferase] S-(2-methylbutanoyl)dihydrolipoyllysine. (S)-2-Methylbutanoyl-CoA + Enzyme N6-(dihydrolipoyl)lysine <=> CoA + [Dihydrolipoyllysine-residue (2-methylpropanoyl)transferase] S-(2-methylbutanoyl)dihydrolipoyllysine (R03174, EC 2.3.1.168). Catalysed by 2-oxoisovalerate dehydrogenase E2 component (dihydrolipoyl transacylase): CIG75_08425.
  Links Enzyme N6-(dihydrolipoyl)lysine + 3-Methylbutanoyl-CoA and [Dihydrolipoyllysine-residue (2-methylpropanoyl)transferase] S-(3-methylbutanoyl)dihydrolipoyllysine. 3-Methylbutanoyl-CoA + Enzyme N6-(dihydrolipoyl)lysine <=> CoA + [Dihydrolipoyllysine-residue (2-methylpropanoyl)transferase] S-(3-methylbutanoyl)dihydrolipoyllysine (R04097, EC 2.3.1.168). Catalysed by 2-oxoisovalerate dehydrogenase E2 component (dihydrolipoyl transacylase): CIG75_08425.
  Links Thiamin diphosphate + 3-Methyl-2-oxobutanoic acid and 2-Methyl-1-hydroxypropyl-ThPP. 3-Methyl-2-oxobutanoic acid + Thiamin diphosphate <=> 2-Methyl-1-hydroxypropyl-ThPP + CO2 (R07599, EC 1.2.4.4). Catalysed by 2-oxoisovalerate dehydrogenase E1 component subunit alpha: CIG75_08415; 2-oxoisovalerate dehydrogenase E1 component subunit beta: CIG75_08420.
  Links 2-Methyl-1-hydroxypropyl-ThPP + Enzyme N6-(lipoyl)lysine and Thiamin diphosphate + [Dihydrolipoyllysine-residue (2-methylpropanoyl)transferase] S-(2-methylpropanoyl)dihydrolipoyllysine. 2-Methyl-1-hydroxypropyl-ThPP + Enzyme N6-(lipoyl)lysine <=> [Dihydrolipoyllysine-residue (2-methylpropanoyl)transferase] S-(2-methylpropanoyl)dihydrolipoyllysine + Thiamin diphosphate (R07600, EC 1.2.4.4). Catalysed by 2-oxoisovalerate dehydrogenase E1 component subunit alpha: CIG75_08415; 2-oxoisovalerate dehydrogenase E1 component subunit beta: CIG75_08420.
  Links Thiamin diphosphate + 4-Methyl-2-oxopentanoate and 3-Methyl-1-hydroxybutyl-ThPP. 4-Methyl-2-oxopentanoate + Thiamin diphosphate <=> 3-Methyl-1-hydroxybutyl-ThPP + CO2 (R07601, EC 1.2.4.4). Catalysed by 2-oxoisovalerate dehydrogenase E1 component subunit alpha: CIG75_08415; 2-oxoisovalerate dehydrogenase E1 component subunit beta: CIG75_08420.
  Links 3-Methyl-1-hydroxybutyl-ThPP + Enzyme N6-(lipoyl)lysine and Thiamin diphosphate + [Dihydrolipoyllysine-residue (2-methylpropanoyl)transferase] S-(3-methylbutanoyl)dihydrolipoyllysine. 3-Methyl-1-hydroxybutyl-ThPP + Enzyme N6-(lipoyl)lysine <=> [Dihydrolipoyllysine-residue (2-methylpropanoyl)transferase] S-(3-methylbutanoyl)dihydrolipoyllysine + Thiamin diphosphate (R07602, EC 1.2.4.4). Catalysed by 2-oxoisovalerate dehydrogenase E1 component subunit alpha: CIG75_08415; 2-oxoisovalerate dehydrogenase E1 component subunit beta: CIG75_08420.
  Links Thiamin diphosphate + (S)-3-Methyl-2-oxopentanoic acid and 2-Methyl-1-hydroxybutyl-ThPP. (S)-3-Methyl-2-oxopentanoic acid + Thiamin diphosphate <=> 2-Methyl-1-hydroxybutyl-ThPP + CO2 (R07603, EC 1.2.4.4). Catalysed by 2-oxoisovalerate dehydrogenase E1 component subunit alpha: CIG75_08415; 2-oxoisovalerate dehydrogenase E1 component subunit beta: CIG75_08420.
  Links 2-Methyl-1-hydroxybutyl-ThPP + Enzyme N6-(lipoyl)lysine and Thiamin diphosphate + [Dihydrolipoyllysine-residue (2-methylpropanoyl)transferase] S-(2-methylbutanoyl)dihydrolipoyllysine. 2-Methyl-1-hydroxybutyl-ThPP + Enzyme N6-(lipoyl)lysine <=> [Dihydrolipoyllysine-residue (2-methylpropanoyl)transferase] S-(2-methylbutanoyl)dihydrolipoyllysine + Thiamin diphosphate (R07604, EC 1.2.4.4). Catalysed by 2-oxoisovalerate dehydrogenase E1 component subunit alpha: CIG75_08415; 2-oxoisovalerate dehydrogenase E1 component subunit beta: CIG75_08420.

Name of this pathway: Lipoic acid metabolism - Tumebacillus algifaecis
KEGG pathway tab00785
Class: Metabolism > Metabolism of cofactors and vitamins

## Modules complete in this genome
  Glycine cleavage system (M00621)
  Pyruvate oxidation, pyruvate => acetyl-CoA (M00307)
  Lipoic acid biosynthesis, plants and bacteria, octanoyl-ACP => dihydrolipoyl-E2/H (M00881)
